Organism: Yersinia ruckeri. Proteins placed by automatic annotation (unreviewed entries).

Sub-pathway: 7,8-dihydroneopterin triphosphate from GTP
Step 1 of 1: GTP cyclohydrolase I (EC 3.5.4.16). Genes: folE (NCTC10476_00846, A0A0A5FMF7)
  GTP + H2O = 7,8-dihydroneopterin 3'-triphosphate + formate + H(+) [RHEA:17473]

Pathway: 7,8-dihydroneopterin triphosphate biosynthesis (cofactor biosynthesis) in Yersinia ruckeri.
